Methionine biosynthesis in Kurthia zopfii NCTC404

Genome GCF_900637935.1 (Bacilli); 6 of 10 orthologous groups present.

- MetA, Homoserine O-succinyltransferase (COG1897; EC 2.3.1.46): EL223_RS13490 (WP_109349466.1, 302 aa)
  L-homoserine + succinyl-CoA = O-succinyl-L-homoserine + CoA
- MetC, Cystathionine gamma-synthase (COG0626; EC 2.5.1.48): EL223_RS09015 (WP_109350197.1, 391 aa), EL223_RS09020 (WP_126343532.1, 373 aa)
  O-succinyl-L-homoserine + L-cysteine = L,L-cystathionine + succinate + H(+)
- MetE, Methionine synthase II (cobalamin-independent) (COG0620; EC 2.1.1.14): EL223_RS08485 (WP_126343376.1, 764 aa)
  5-methyltetrahydropteroyltri-L-glutamate + L-homocysteine = tetrahydropteroyltri-L-glutamate + L-methionine
- MetH1, Methionine synthase I (cobalamin-dependent), methyltransferase domain (COG0646; EC 2.1.1.13): EL223_RS05865 (WP_126342738.1, 620 aa), EL223_RS05870 (WP_126342741.1, 1143 aa)
  (6S)-5-methyl-5,6,7,8-tetrahydrofolate + L-homocysteine = (6S)-5,6,7,8-tetrahydrofolate + L-methionine
- MetH2, Methionine synthase I, cobalamin-binding domain (COG1410; EC 2.1.1.13): EL223_RS05870 (WP_126342741.1, 1143 aa)
  (6S)-5-methyl-5,6,7,8-tetrahydrofolate + L-homocysteine = (6S)-5,6,7,8-tetrahydrofolate + L-methionine
- MetK, S-adenosylmethionine synthetase (COG0192; EC 2.5.1.6): EL223_RS14050 (WP_126344484.1, 397 aa)
  L-methionine + ATP + H2O = S-adenosyl-L-methionine + phosphate + diphosphate
Not found in this genome: ThrA (COG0460), MET2 (COG2021), MET17 (COG2873), MetK2 (COG1812)
